L-valine biosynthesis in Iodobacter ciconiae

Class: Amino-acid biosynthesis. Proteins placed by automatic annotation (unreviewed entries).

Sub-pathway: L-valine from pyruvate
Step 1 of 4: acetolactate synthase (EC 2.2.1.6). Genes: ilvN (EJO50_16410, A0A3S8ZWN0), ilvB (EJO50_16405, A0A3S8ZWR2)
  2 pyruvate + H(+) = (2S)-2-acetolactate + CO2 [RHEA:25249]
Step 2 of 4: ketol-acid reductoisomerase (NADP(+)) (EC 1.1.1.86); ketol-acid reductoisomerase [NAD(P)(+)] (EC 1.1.1.383). Genes: ilvC (EJO50_16415, A0A3S8ZWR4)
  (2R)-2,3-dihydroxy-3-methylbutanoate + NADP(+) = (2S)-2-acetolactate + NADPH + H(+) [RHEA:22068]
  (2R,3R)-2,3-dihydroxy-3-methylpentanoate + NADP(+) = (S)-2-ethyl-2-hydroxy-3-oxobutanoate + NADPH + H(+) [RHEA:13493]
Step 3 of 4: dihydroxy-acid dehydratase (EC 4.2.1.9). Genes: ilvD (EJO50_09985, A0A3S8ZTE6)
  (2R,3R)-2,3-dihydroxy-3-methylpentanoate = (S)-3-methyl-2-oxopentanoate + H2O [RHEA:27694]
  (2R)-2,3-dihydroxy-3-methylbutanoate = 3-methyl-2-oxobutanoate + H2O [RHEA:24809]
Step 4 of 4: branched-chain-amino-acid transaminase (EC 2.6.1.42). Genes: ilvE (EJO50_09285, A0A3S8ZT84)
  L-leucine + 2-oxoglutarate = 4-methyl-2-oxopentanoate + L-glutamate [RHEA:18321]
  L-isoleucine + 2-oxoglutarate = (S)-3-methyl-2-oxopentanoate + L-glutamate [RHEA:24801]
  L-valine + 2-oxoglutarate = 3-methyl-2-oxobutanoate + L-glutamate [RHEA:24813]
